A KEGG organism pathway
Organism: Rugosibacter aromaticivorans (Prokaryotes > Bacteria > Betaproteobacteria > Rugosibacter)
The steps and any description are KEGG's general ones. This genome's genes are matched to them by orthology.

[Genes]
PG1C_12085: heat shock protein 90 [K04079]
PG1C_00800: heat-shock protein Hsp20 [K13993]

The pathway described above: Protein processing in endoplasmic reticulum - Rugosibacter aromaticivorans
KEGG pathway rbu04141
Class: Genetic Information Processing > Folding, sorting and degradation
